Organism: Sanguibacter gelidistatuariae. Proteins placed by automatic annotation (unreviewed entries).

Sub-pathway: UDP-alpha-D-glucuronate from UDP-alpha-D-glucose
Step 1 of 1: UDP-glucose 6-dehydrogenase (EC 1.1.1.22). Genes: SAMN05216410_2357 (A0A1G6PTV7), SAMN05216410_0238 (A0A1G6Y017)
  UDP-alpha-D-glucose + 2 NAD(+) + H2O = UDP-alpha-D-glucuronate + 2 NADH + 3 H(+) [RHEA:23596]

Pathway: UDP-alpha-D-glucuronate biosynthesis (nucleotide-sugar biosynthesis) in Sanguibacter gelidistatuariae.
